A KEGG organism pathway
Organism: Bacterioplanes sanyensis (Prokaryotes > Bacteria > other Gammaproteobacteria > Bacterioplanes)
Projected from a reference pathway through KEGG orthologs, so not all of it need apply to this organism.

## Genes
- CHH28_17445: hypothetical protein [K10954]

This pathway is Vibrio cholerae infection - Bacterioplanes sanyensis.
KEGG pathway bsan05110
Class: Human Diseases > Infectious disease: bacterial

Cholera toxin (CTX) is one of the main virulence factors of Vibrio cholerae. Once secreted, CTX B-chain (CTXB) binds to ganglioside GM1 on the surface of the host's cells. After binding takes place, the entire CTX complex is carried from plasma membrane (PM) to endoplasmic reticulum (ER). In the ER, the A-chain (CTXA) is recognized by protein disulfide isomerase (PDI), unfolded, and delivered to the membrane where the membrane-associated ER-oxidase, Ero1, oxidizes PDI to release the CTXA into the protein-conducting channel, Sec61. CTXA is then retro-translocated to the cytosol and induces water and electrolyte secretion by increasing cAMP levels via adenylate cyclase (AC) to exert toxicity. Other than CTX, Vibrio cholerae generates several toxins that are perilous to eukaryotic cells. Zonula occludens toxin (ZOT) causes tight junction disruption through protein kinase C-dependent actin polymerization. RTX toxin (RtxA) causes actin depolymerization by covalently cross-linking actin monomers into dimers, trimers, and higher multimers. Vibrio cholerae cytolysin (VCC) is an important pore-forming toxin. The assembly of VCC anion channels in cells cause vacuolization and lysis.
